Amino acid metabolism > biosynthesis > pyruvate family > pyruvate-derived amino acids > ketol-acid reductoisomerase
Trifolium pratense, MapMan bin assignment (PLAZA 5.0)

Identifier: 4.1.3.2.2
Parent bin: Amino acid metabolism > biosynthesis > pyruvate family > pyruvate-derived amino acids

Genes assigned to this bin (2):
- TPR.G14245
- TPR.G11574
